DNA replication - Ralstonia mannitolilytica
KEGG pathway rmn03030
Organism: Ralstonia mannitolilytica (Prokaryotes > Bacteria > Betaproteobacteria > Ralstonia)
Genes are placed on KEGG's reference pathway by orthology. The organism may not use every step.
Only part of this genome's gene assignments is listed here.
Class: Genetic Information Processing > Replication and repair

A complex network of interacting proteins and enzymes is required for DNA replication. Generally, DNA replication follows a multistep enzymatic pathway. At the DNA replication fork, a DNA helicase (DnaB or MCM complex) precedes the DNA synthetic machinery and unwinds the duplex parental DNA in cooperation with the SSB or RPA. On the leading strand, replication occurs continuously in a 5 to 3 direction, whereas on the lagging strand, DNA replication occurs discontinuously by synthesis and joining of short Okazaki fragments. In prokaryotes, the leading strand replication apparatus consists of a DNA polymerase (pol III core), a sliding clamp (beta), and a clamp loader (gamma delta complex). The DNA primase (DnaG) is needed to form RNA primers. Normally, during replication of the lagging-strand DNA template, an RNA primer is removed either by an RNase H or by the 5 to 3 exonuclease activity of DNA pol I, and the DNA ligase joins the Okazaki fragments. In eukaryotes, three DNA polymerases (alpha, delta, and epsilon) have been identified. DNA primase forms a permanent complex with DNA polymerase alpha. PCNA and RFC function as a clamp and a clamp loader. FEN 1 and RNase H1 remove the RNA from the Okazaki fragments and DNA ligase I joins the DNA.

## Genes
- TK49_11125: NAD-dependent DNA ligase LigA [K01972; EC 6.5.1.2]
- TK49_10705: DNA helicase [K02314; EC 5.6.2.3]
- TK49_22935: DNA helicase [K02314; EC 5.6.2.3]
- TK49_14530: DNA primase [K02316; EC 2.7.7.101]
- TK49_14605: DNA polymerase I [K02335; EC 2.7.7.7]
- dnaE (TK49_14435): DNA polymerase III subunit alpha [K02337; EC 2.7.7.7]
- TK49_03595: DNA polymerase III subunit beta [K02338; EC 2.7.7.7]
- TK49_15345: DNA polymerase III subunit chi [K02339; EC 2.7.7.7]
- TK49_06720: DNA polymerase III subunit delta [K02340; EC 2.7.7.7]
- TK49_11525: DNA polymerase III subunit delta' [K02341; EC 2.7.7.7]
- TK49_13295: DNA polymerase III subunit epsilon [K02342; EC 2.7.7.7]
- TK49_10065: DNA polymerase III subunits gamma and tau [K02343; EC 2.7.7.7]
- TK49_05170: single-stranded DNA-binding protein [K03111]
- TK49_07710: single-stranded DNA-binding protein [K03111]
- rnhA (TK49_13200): ribonuclease H [K03469; EC 3.1.26.4]
- TK49_11225: ribonuclease HII [K03470; EC 3.1.26.4]
